MapMan bin: Vesicle trafficking > endocytic trafficking > ESCRT-mediated sorting > ESCRT-I complex
Species: Avicennia marina
Database: MapMan bin assignment (PLAZA 5.0)
Identifier: 22.4.1.1
Parent bin: Vesicle trafficking > endocytic trafficking > ESCRT-mediated sorting
Child terms with annotated genes: Vesicle trafficking > endocytic trafficking > ESCRT-mediated sorting > ESCRT-I complex > component VPS23 (2); Vesicle trafficking > endocytic trafficking > ESCRT-mediated sorting > ESCRT-I complex > component VPS28 (3); Vesicle trafficking > endocytic trafficking > ESCRT-mediated sorting > ESCRT-I complex > component VPS37 (2); Vesicle trafficking > endocytic trafficking > ESCRT-mediated sorting > ESCRT-I complex > auxiliary VPS23-interacting component SH3P2 (3)

Vesicle trafficking > endocytic trafficking > ESCRT-mediated sorting > ESCRT-I complex > component VPS23 (2):
MSTRG.273 MSTRG.8266

Vesicle trafficking > endocytic trafficking > ESCRT-mediated sorting > ESCRT-I complex > component VPS28 (3):
MSTRG.13154 MSTRG.14644 MSTRG.7233

Vesicle trafficking > endocytic trafficking > ESCRT-mediated sorting > ESCRT-I complex > component VPS37 (2):
MSTRG.19209 MSTRG.5787

Vesicle trafficking > endocytic trafficking > ESCRT-mediated sorting > ESCRT-I complex > auxiliary VPS23-interacting component SH3P2 (3):
MSTRG.24266 MSTRG.16844 MSTRG.20052
